Aromatic Compound degradation in Streptomyces katrae S3
Subsystem of EMBL GEMs Streptomyces katrae S3, a genome-scale metabolic model of Streptomyces katrae S3. It holds 6 reactions and 6 genes.
The model file names no subsystems; reactions are grouped by the subsystem or pathway that their identifiers have in BiGG, VMH, KEGG or MetaCyc, so a group may be only a fragment of its pathway.

reaction | equation | compartment | EC | gene rule | PMID
Benzaldehyde dehydrogenase | H2O + Nicotinamide adenine dinucleotide + Benzaldehyde -> 2 H+ + Nicotinamide adenine dinucleotide - reduced + Benzoate | cytosol | 1.2.1.29 | WP_079430037.1 or WP_079430846.1 | -
Benzoate CoA ligase | ATP + Coenzyme A + 4 H+ + Benzoate -> AMP + Diphosphate + Benzoyl-CoA | cytosol | 6.2.1.25 | WP_079430237.1 | -
Succinyl:benzoate CoA transferase | 4 H+ + Succinyl-CoA + Benzoate <-> Succinate + Benzoyl-CoA | cytosol | - | - | -
VNDH 2 | H2O + Nicotinamide adenine dinucleotide + 4-Hydroxybenzaldehyde -> 4-Hydroxybenzoate + 2 H+ + Nicotinamide adenine dinucleotide - reduced | cytosol | 1.2.1.64 | WP_079430037.1 | -
4-hydroxybenzoate--coenzyme A ligase | 4-Hydroxybenzoate + ATP + Coenzyme A -> AMP + Diphosphate + 4 hydroxybenoyl CoA | cytosol | 6.2.1.27 | WP_079430237.1 | -
4-hydroxybenzoylCoA reducatse | 6 H+ + 4 hydroxybenoyl CoA + Ferredoxin (reduced form 4:2) -> H2O + Benzoyl-CoA + Ferredoxin (oxidized form 4:2) | cytosol | - | WP_079428850.1 and WP_079430356.1 and WP_079431262.1 | -

Genes: WP_079428850.1, WP_079430356.1, WP_079431262.1, WP_079430237.1, WP_079430037.1, WP_079430846.1